Organism: Marinomonas ushuaiensis DSM 15871. Proteins placed by automatic annotation (unreviewed entries).

Member: enoyl-[acyl-carrier-protein] reductase (NADH) (EC 1.3.1.9); trans-2-enoyl-CoA reductase (NAD(+)) (EC 1.3.1.44). Genes: fabV (MUS1_05420, X7E1U3)
  a 2,3-saturated acyl-[ACP] + NAD(+) = a (2E)-enoyl-[ACP] + NADH + H(+) [RHEA:10240]
  a 2,3-saturated acyl-CoA + NAD(+) = a (2E)-enoyl-CoA + NADH + H(+) [RHEA:18177]
Member: 3-hydroxyacyl-[acyl-carrier-protein] dehydratase (EC 4.2.1.59); trans-2-decenoyl-[acyl-carrier-protein] isomerase (EC 5.3.3.14). Genes: fabA (MUS1_05055, X7E4B0)
  a (3R)-hydroxyacyl-[ACP] = a (2E)-enoyl-[ACP] + H2O [RHEA:13097]
  (3R)-hydroxydecanoyl-[ACP] = (2E)-decenoyl-[ACP] + H2O [RHEA:41860]
  (2E)-decenoyl-[ACP] = (3Z)-decenoyl-[ACP] [RHEA:23568]
Member: 3-oxoacyl-[acyl-carrier-protein] reductase (EC 1.1.1.100). Genes: fabG (MUS1_09720, X7E8L8)
  a (3R)-hydroxyacyl-[ACP] + NADP(+) = a 3-oxoacyl-[ACP] + NADPH + H(+) [RHEA:17397]
Member: beta-ketoacyl-[acyl-carrier-protein] synthase I (EC 2.3.1.41). Genes: MUS1_05050 (X7E2B8)
  a fatty acyl-[ACP] + malonyl-[ACP] + H(+) = a 3-oxoacyl-[ACP] + holo-[ACP] + CO2 [RHEA:22836]
  (3Z)-decenoyl-[ACP] + malonyl-[ACP] + H(+) = 3-oxo-(5Z)-dodecenoyl-[ACP] + holo-[ACP] + CO2 [RHEA:54940]
Member: beta-ketoacyl-[acyl-carrier-protein] synthase I (EC 2.3.1.41); beta-ketoacyl-[acyl-carrier-protein] synthase II (EC 2.3.1.179). Genes: MUS1_09710 (X7E650)
  a fatty acyl-[ACP] + malonyl-[ACP] + H(+) = a 3-oxoacyl-[ACP] + holo-[ACP] + CO2 [RHEA:22836]
  (9Z)-hexadecenoyl-[ACP] + malonyl-[ACP] + H(+) = 3-oxo-(11Z)-octadecenoyl-[ACP] + holo-[ACP] + CO2 [RHEA:55040]
Other members. Genes: acpP (MUS1_09715, X7E6Q9), MUS1_12155 (X7E7F3)

Pathway: fatty acid biosynthesis (lipid metabolism) in Marinomonas ushuaiensis DSM 15871.
